Pyridoxine 5'-phosphate biosynthesis in Kiritimatiella glycovorans

Class: Cofactor biosynthesis. Proteins placed by automatic annotation (unreviewed entries).

Sub-pathway: pyridoxine 5'-phosphate from D-erythrose 4-phosphate
Step 3 of 5: phosphoserine transaminase (EC 2.6.1.52). Genes: serC (L21SP4_00848, A0A0G3EC77)
  4-(phosphooxy)-L-threonine + 2-oxoglutarate = (R)-3-hydroxy-2-oxo-4-phosphooxybutanoate + L-glutamate [RHEA:16573]
  O-phospho-L-serine + 2-oxoglutarate = 3-phosphooxypyruvate + L-glutamate [RHEA:14329]
Step 5 of 5: pyridoxine 5'-phosphate synthase (EC 2.6.99.2). Genes: pdxJ (L21SP4_01883, A0A0G3ELS8)
  3-amino-2-oxopropyl phosphate + 1-deoxy-D-xylulose 5-phosphate = pyridoxine 5'-phosphate + phosphate + 2 H2O + H(+) [RHEA:15265]
